One subsystem of KBase model GCF_000185985.2, a genome-scale metabolic model of Candidatus Blochmanniella vafra str. BVAF: 11 reactions and 9 genes.
The model file names no subsystems; reactions are grouped by the subsystem or pathway that their identifiers have in BiGG, VMH, KEGG or MetaCyc, so a group may be only a fragment of its pathway.

reaction | equation | compartment | EC | gene rule | PMID
ATP:L-aspartate 4-phosphotransferase | ATP + L-Aspartate <=> ADP + 4-Phospho-L-aspartate | cytosol | 2.7.2.4 | BVAF_RS00545 | -
L-Aspartate-4-semialdehyde:NADP+ oxidoreductase (phosphorylating) | NADPH + H+ + 4-Phospho-L-aspartate => NADP + Phosphate + L-Aspartate4-semialdehyde | cytosol | 1.2.1.11 | BVAF_RS02855 | -
L-Homoserine:NAD+ oxidoreductase | NAD + L-Homoserine <=> NADH + H+ + L-Aspartate4-semialdehyde | cytosol | 1.1.1.3 | BVAF_RS00545 | -
L-Homoserine:NADP+ oxidoreductase | NADP + L-Homoserine <=> NADPH + H+ + L-Aspartate4-semialdehyde | cytosol | 1.1.1.3 | BVAF_RS00545 | -
5,10-Methylenetetrahydrofolate:glycine hydroxymethyltransferase | H2O + Glycine + 5-10-Methylenetetrahydrofolate <=> L-Serine + Tetrahydrofolate | cytosol | 2.1.2.1 | BVAF_RS02670 | -
L-serine hydro-lyase [adding 1-C-(indol-3-yl)glycerol 3-phosphate; L-tryptophan and glyceraldehyde-3-phosphate-forming] | L-Serine + Indoleglycerol phosphate => H2O + L-Tryptophan + Glyceraldehyde3-phosphate | cytosol | 4.2.1.20 | BVAF_RS02140 and BVAF_RS02145 | -
ATP:L-homoserine O-phosphotransferase | ATP + L-Homoserine <=> ADP + H+ + O-Phospho-L-homoserine | cytosol | 2.7.1.39 | BVAF_RS00550 | -
O-phospho-L-homoserine phosphate-lyase (adding water;L-threonine-forming) | H2O + O-Phospho-L-homoserine => Phosphate + L-Threonine | cytosol | 4.2.3.1, 4.2.99.2 | BVAF_RS00555 | -
L-threonine ammonia-lyase (2-oxobutanoate-forming) | L-Threonine => NH3 + 2-Oxobutyrate | cytosol | 4.3.1.19 | BVAF_RS02930 | -
3-Phosphoserine:2-oxoglutarate aminotransferase | 2-Oxoglutarate + phosphoserine <=> L-Glutamate + 3-Phosphonooxypyruvate | cytosol | 2.6.1.52 | BVAF_RS01920 | -
Succinyl-CoA:glycine C-succinyl-transferase(decarboxylating) | Glycine + H+ + Succinyl-CoA => CoA + CO2 + 5-Aminolevulinate | cytosol | 2.3.1.37 | - | -

Genes: BVAF_RS00545, BVAF_RS02670, BVAF_RS02855, BVAF_RS02930, BVAF_RS00550, BVAF_RS00555, BVAF_RS02140, BVAF_RS02145, BVAF_RS01920

Subsystem: Glycine, serine and threonine metabolism